Organism: Lolium perenne
Source: MapMan bin assignment (PLAZA 5.0)

Genes assigned to this bin (2):
- V3.Lp_chr4_0G10842
- V3.Lp_chr5_0G252

MapMan bin: Nutrient uptake > nitrogen assimilation > systemic nitrogen signalling > CEP-receptor kinase (CEPR)
Identifier: 25.1.1.2
Parent bin: Nutrient uptake > nitrogen assimilation > systemic nitrogen signalling
